# Mycolic acid biosynthesis - Jeongeupia sp. HS-3
KEGG pathway jes00074
Organism: Jeongeupia sp. HS-3 (Prokaryotes > Bacteria > Betaproteobacteria > Jeongeupia)
Derived from the reference map by orthology, which does not show that the pathway is active here.
Class: Metabolism > Lipid metabolism

Reactions:
* Malonyl-CoA + Acyl-carrier protein => Malonyl-[acyl-carrier protein]. Malonyl-CoA + Acyl-carrier protein <=> CoA + Malonyl-[acyl-carrier protein] (R01626, EC 2.3.1.39). Catalysed by [acyl-carrier-protein] S-malonyltransferase: fabD (JHS3_17490).
* Apo-[acyl-carrier protein] => Acyl-carrier protein. CoA + Apo-[acyl-carrier protein] <=> Adenosine 3',5'-bisphosphate + Acyl-carrier protein (R01625, EC 2.7.8.7). Catalysed by enterobactin synthetase component D / holo-[acyl-carrier protein] synthase: JHS3_14280.

Other genes on the map:
* acpP_1 (JHS3_17470): acyl carrier protein [K02078]
* acpP_2 (JHS3_31290): acyl carrier protein [K02078]
* JHS3_31300: acyl carrier protein [K02078]
